A KEGG organism pathway
Organism: Pseudoalteromonas luteoviolacea (Prokaryotes > Bacteria > other Gammaproteobacteria > Pseudoalteromonas)
Projected from a reference pathway through KEGG orthologs, so not all of it need apply to this organism.

[Reactions]
  Homogentisate => 4-Maleylacetoacetate. Homogentisate + Oxygen <=> 4-Maleylacetoacetate (R02519, EC 1.13.11.5). Catalysed by homogentisate 1,2-dioxygenase: S4054249_21840.
  4-Maleylacetoacetate <=> 4-Fumarylacetoacetate (R03181, EC 5.2.1.2). Catalysed by maleylacetoacetate isomerase: S4054249_21835.
  4-Fumarylacetoacetate => Fumarate + Acetoacetate. Acetoacetate + Fumarate <=> 4-Fumarylacetoacetate + H2O (R01364, EC 3.7.1.2). Catalysed by fumarylacetoacetase: S4054249_05865.
  2-Hydroxy-6-oxoocta-2,4,7-trienoate => Acrylic acid + 2-Hydroxy-2,4-pentadienoate. 2-Hydroxy-6-oxoocta-2,4,7-trienoate + H2O <=> 2-Hydroxy-2,4-pentadienoate + Acrylic acid (R05362, EC 3.7.1.9). Catalysed by 2-hydroxymuconate-semialdehyde hydrolase: S4054249_08565.

The pathway described above: Styrene degradation - Pseudoalteromonas luteoviolacea
KEGG pathway plz00643
Class: Metabolism > Xenobiotics biodegradation and metabolism
